Polypeptide chain elongation in Cetobacterium somerae ATCC BAA-474

Class: Protein biosynthesis. Proteins placed by automatic annotation (unreviewed entries).

Other members. Genes: efp (HMPREF0202_01614, U7VA89)
